Regulon: Potri.004G064300 targets
Species: Populus trichocarpa
Database: PlantRegMap
Method: promoter scan with the factor's binding motif, no further support

Genes with the motif in their promoter (1076):
Potri.002G119500 Potri.010G068300 Potri.019G036300 Potri.001G275800 Potri.001G292600 Potri.014G140300 Potri.011G157000 Potri.014G095500 Potri.T044800 Potri.015G008000 Potri.006G201700 Potri.008G079200 Potri.005G005300 Potri.010G005200 Potri.003G003800 Potri.005G107300 Potri.014G003100 Potri.003G039300 Potri.008G184700 Potri.005G143100 Potri.006G255800 Potri.001G202600 Potri.007G094800 Potri.001G471200 Potri.005G077000
Potri.017G066800 Potri.005G192100 Potri.010G042400 Potri.009G012700 Potri.001G213600 Potri.004G016600 Potri.015G125000 Potri.017G148500 Potri.006G148300 Potri.013G129600 Potri.001G294000 Potri.019G023900 Potri.013G157300 Potri.006G197300 Potri.016G048800 Potri.016G048600 Potri.013G114100 Potri.001G154100 Potri.008G140200 Potri.019G060900 Potri.002G176900 Potri.006G032000 Potri.004G175100 Potri.019G092800 Potri.008G116800
Potri.011G077500 Potri.014G155500 Potri.019G009200 Potri.007G010200 Potri.001G078200 Potri.018G004200 Potri.004G234200 Potri.006G062400 Potri.013G029100 Potri.013G131500 Potri.008G165300 Potri.008G127800 Potri.016G054300 Potri.009G018500 Potri.008G150800 Potri.010G252300 Potri.014G173900 Potri.008G193200 Potri.001G380600 Potri.009G021900 Potri.014G008800 Potri.012G104400 Potri.001G231100 Potri.012G112100 Potri.017G079200
Potri.015G028300 Potri.012G076600 Potri.011G137500 Potri.017G114100 Potri.003G009900 Potri.005G058800 Potri.007G049700 Potri.001G463000 Potri.001G226600 Potri.001G083600 Potri.006G120000 Potri.016G128200 Potri.008G037900 Potri.004G074800 Potri.015G047700 Potri.001G257100 Potri.014G112000 Potri.005G027000 Potri.013G078700 Potri.008G186100 Potri.005G063000 Potri.002G231700 Potri.011G085100 Potri.001G366400 Potri.013G082600
Potri.006G038700 Potri.002G170200 Potri.001G157800 Potri.001G066700 Potri.003G079300 Potri.011G021700 Potri.014G170000 Potri.004G033700 Potri.012G078600 Potri.008G183500 Potri.005G117300 Potri.002G255500 Potri.002G210500 Potri.019G077900 Potri.001G207600 Potri.001G301700 Potri.018G077600 Potri.001G346500 Potri.001G020600 Potri.010G015900 Potri.014G006100 Potri.013G101200 Potri.T012900 Potri.015G096700 Potri.001G383100
Potri.012G085700 Potri.017G017400 Potri.013G098200 Potri.003G199200 Potri.010G163100 Potri.017G099300 Potri.001G290300 Potri.005G154300 Potri.009G057100 Potri.006G274000 Potri.019G008500 Potri.006G064700 Potri.013G116600 Potri.008G108800 Potri.019G109700 Potri.016G141300 Potri.001G259800 Potri.018G043600 Potri.T131000 Potri.006G045800 Potri.019G003900 Potri.008G160400 Potri.001G315100 Potri.001G179300 Potri.009G043000
Potri.016G043300 Potri.013G039900 Potri.015G040000 Potri.011G052400 Potri.011G006900 Potri.001G114600 Potri.007G106300 Potri.001G040300 Potri.004G039800 Potri.010G094700 Potri.015G026800 Potri.005G068100 Potri.005G042300 Potri.004G118400 Potri.010G013000 Potri.001G290200 Potri.009G002300 Potri.004G082200 Potri.006G038500 Potri.010G195500 Potri.009G033700 Potri.015G115800 Potri.008G027300 Potri.006G231900 Potri.013G100500
Potri.008G096000 Potri.T063600 Potri.011G052800 Potri.016G068100 Potri.018G061600 Potri.011G002200 Potri.006G280200 Potri.006G179400 Potri.012G115000 Potri.004G015000 Potri.003G206100 Potri.003G177100 Potri.012G069800 Potri.016G047200 Potri.015G094200 Potri.013G036700 Potri.019G061600 Potri.006G130700 Potri.012G044500 Potri.004G148300 Potri.012G021400 Potri.001G257200 Potri.007G091700 Potri.005G138100 Potri.005G136300
Potri.001G009300 Potri.T040700 Potri.001G196500 Potri.019G025000 Potri.001G153000 Potri.015G100900 Potri.017G093100 Potri.001G216400 Potri.017G081600 Potri.001G242200 Potri.006G128700 Potri.012G090700 Potri.012G115300 Potri.019G085900 Potri.005G230600 Potri.007G070200 Potri.003G077100 Potri.015G145000 Potri.013G039200 Potri.017G101800 Potri.016G113900 Potri.008G050400 Potri.006G266600 Potri.T110300 Potri.T141600
Potri.008G097300 Potri.012G133100 Potri.016G005300 Potri.019G031400 Potri.014G159100 Potri.008G011800 Potri.002G211800 Potri.007G006800 Potri.015G113200 Potri.004G236800 Potri.002G187500 Potri.001G033700 Potri.001G408800 Potri.002G246700 Potri.019G067100 Potri.010G249900 Potri.019G012500 Potri.T180900 Potri.008G068900 Potri.015G037500 Potri.006G249900 Potri.017G069000 Potri.006G057600 Potri.T111200 Potri.017G007900
Potri.003G193200 Potri.002G132700 Potri.006G178800 Potri.001G100300 Potri.011G083800 Potri.006G168400 Potri.017G021400 Potri.009G072200 Potri.003G055800 Potri.001G315800 Potri.019G001200 Potri.T174400 Potri.015G105500 Potri.015G108400 Potri.010G077400 Potri.009G132900 Potri.008G013700 Potri.015G136400 Potri.004G131100 Potri.001G342000 Potri.001G243400 Potri.014G161400 Potri.019G129800 Potri.007G111000 Potri.017G108100
Potri.014G129100 Potri.001G073800 Potri.013G095900 Potri.002G019300 Potri.007G106200 Potri.016G054100 Potri.019G109400 Potri.012G054900 Potri.019G033600 Potri.002G174600 Potri.011G017300 Potri.007G003500 Potri.015G095300 Potri.003G116400 Potri.006G225000 Potri.006G133000 Potri.009G024500 Potri.004G088100 Potri.T061700 Potri.007G020700 Potri.010G253600 Potri.009G096100 Potri.010G137500 Potri.003G193100 Potri.003G015700
Potri.010G069700 Potri.019G080700 Potri.001G298900 Potri.008G016900 Potri.T133700 Potri.011G120200 Potri.011G053600 Potri.T097900 Potri.017G088100 Potri.009G038300 Potri.010G230900 Potri.002G084200 Potri.015G039500 Potri.008G003100 Potri.009G009400 Potri.001G254100 Potri.004G182300 Potri.012G075300 Potri.007G131500 Potri.011G051900 Potri.013G156700 Potri.003G052600 Potri.003G050600 Potri.009G084800 Potri.018G089500
Potri.008G218900 Potri.005G055100 Potri.005G180100 Potri.003G097500 Potri.010G196300 Potri.006G103300 Potri.004G137200 Potri.014G146300 Potri.005G144700 Potri.004G180600 Potri.006G217800 Potri.009G125400 Potri.007G033600 Potri.005G006700 Potri.009G009700 Potri.001G370700 Potri.011G127700 Potri.009G135400 Potri.006G012400 Potri.016G086100 Potri.011G139100 Potri.019G090400 Potri.003G041200 Potri.016G048400 Potri.003G149000
Potri.005G081400 Potri.017G074300 Potri.008G013200 Potri.011G164500 Potri.015G017600 Potri.011G047400 Potri.008G197500 Potri.016G003500 Potri.016G065200 Potri.004G058600 Potri.004G009800 Potri.004G196300 Potri.017G138300 Potri.009G168600 Potri.009G029900 Potri.016G032700 Potri.009G067100 Potri.009G024100 Potri.018G027800 Potri.008G004300 Potri.019G130600 Potri.016G047300 Potri.005G152700 Potri.003G011000 Potri.011G040600
Potri.T159800 Potri.014G097000 Potri.001G069900 Potri.002G123400 Potri.003G084200 Potri.003G017400 Potri.002G095200 Potri.T120700 Potri.004G092300 Potri.014G191700 Potri.017G007600 Potri.001G321200 Potri.012G127900 Potri.018G050300 Potri.007G138900 Potri.002G047000 Potri.013G081300 Potri.007G048600 Potri.016G080800 Potri.003G220300 Potri.006G230600 Potri.005G206400 Potri.013G114200 Potri.005G208300 Potri.001G174600
Potri.T152200 Potri.013G113800 Potri.003G127800 Potri.009G162300 Potri.019G040900 Potri.003G139600 Potri.017G059000 Potri.018G065400 Potri.004G165800 Potri.005G112400 Potri.008G088200 Potri.005G184500 Potri.017G044900 Potri.002G129400 Potri.004G175000 Potri.003G151800 Potri.006G059000 Potri.009G033600 Potri.010G161700 Potri.014G082400 Potri.001G058200 Potri.017G031600 Potri.003G205300 Potri.002G045000 Potri.003G223900
Potri.008G092800 Potri.T132100 Potri.006G060100 Potri.014G175900 Potri.013G009400 Potri.018G075400 Potri.002G046900 Potri.008G010500 Potri.004G022100 Potri.006G271600 Potri.008G072700 Potri.019G035100 Potri.010G239500 Potri.016G033300 Potri.013G150300 Potri.001G237900 Potri.T106600 Potri.009G050100 Potri.003G200500 Potri.003G101300 Potri.008G176400 Potri.012G111500 Potri.011G008400 Potri.004G017200 Potri.001G289200
Potri.008G052900 Potri.006G220600 Potri.012G106800 Potri.005G165100 Potri.T015500 Potri.001G472700 Potri.019G110800 Potri.012G105500 Potri.003G122300 Potri.002G137100 Potri.001G356200 Potri.016G092100 Potri.016G048700 Potri.016G044600 Potri.014G095300 Potri.009G112000 Potri.012G045100 Potri.011G019600 Potri.004G022900 Potri.015G082800 Potri.014G133200 Potri.016G056700 Potri.011G093000 Potri.012G061500 Potri.008G073400
Potri.001G384500 Potri.008G150400 Potri.004G030000 Potri.T090800 Potri.011G037200 Potri.014G000400 Potri.005G221300 Potri.005G076100 Potri.018G072300 Potri.015G023200 Potri.014G076200 Potri.008G043000 Potri.008G215700 Potri.001G408900 Potri.T163700 Potri.018G057600 Potri.T084700 Potri.010G124100 Potri.001G201400 Potri.006G082600 Potri.011G007900 Potri.011G151300 Potri.008G179800 Potri.001G097200 Potri.017G148000
Potri.010G096700 Potri.001G366800 Potri.013G085900 Potri.008G061100 Potri.003G119000 Potri.002G169700 Potri.009G016000 Potri.013G039100 Potri.001G152500 Potri.010G195300 Potri.008G140900 Potri.005G137000 Potri.001G381300 Potri.015G022300 Potri.001G016900 Potri.014G191500 Potri.018G094200 Potri.015G036800 Potri.010G186500 Potri.016G000800 Potri.016G061200 Potri.013G072700 Potri.012G132600 Potri.010G160000 Potri.001G066000
Potri.010G147500 Potri.016G006500 Potri.003G029100 Potri.004G157900 Potri.016G014400 Potri.003G033500 Potri.019G089800 Potri.019G008000 Potri.016G089300 Potri.005G077400 Potri.003G164600 Potri.011G083100 Potri.003G189600 Potri.014G130900 Potri.005G238200 Potri.010G155900 Potri.011G011900 Potri.010G171100 Potri.001G244700 Potri.017G114200 Potri.004G024300 Potri.016G142400 Potri.002G217100 Potri.003G081700 Potri.009G080800
Potri.015G086400 Potri.011G120300 Potri.003G152200 Potri.013G051900 Potri.007G098400 Potri.015G129200 Potri.011G110500 Potri.003G121700 Potri.011G024100 Potri.001G074600 Potri.009G023000 Potri.007G098700 Potri.009G038100 Potri.012G110800 Potri.005G230200 Potri.001G023700 Potri.007G076600 Potri.015G032500 Potri.005G033800 Potri.014G174800 Potri.019G096600 Potri.009G128800 Potri.001G451400 Potri.005G156000 Potri.008G074800
Potri.007G023800 Potri.002G247500 Potri.009G052200 Potri.016G062900 Potri.018G038400 Potri.002G149400 Potri.010G072300 Potri.004G033400 Potri.010G244600 Potri.014G149600 Potri.005G098600 Potri.003G098300 Potri.T109600 Potri.013G120800 Potri.012G088300 Potri.013G028000 Potri.001G315700 Potri.014G146600 Potri.014G097900 Potri.001G048400 Potri.007G114200 Potri.012G093300 Potri.001G372300 Potri.002G170100 Potri.009G088000
Potri.014G173100 Potri.008G206500 Potri.010G219500 Potri.005G125800 Potri.010G156800 Potri.003G008600 Potri.012G033600 Potri.003G109800 Potri.003G202900 Potri.013G030700 Potri.014G025600 Potri.011G017900 Potri.019G034200 Potri.015G133100 Potri.013G007800 Potri.001G272200 Potri.006G078600 Potri.017G115100 Potri.010G175200 Potri.009G165600 Potri.014G077600 Potri.008G062700 Potri.016G044200 Potri.T161100 Potri.012G027900
Potri.011G143000 Potri.009G105000 Potri.013G009500 Potri.001G144700 Potri.017G125700 Potri.009G152900 Potri.005G217700 Potri.005G086500 Potri.019G012000 Potri.019G005400 Potri.013G098100 Potri.006G014200 Potri.004G072800 Potri.T126100 Potri.013G011900 Potri.018G077000 Potri.011G142900 Potri.018G025600 Potri.004G185500 Potri.002G067500 Potri.016G050400 Potri.010G203700 Potri.004G166100 Potri.011G061500 Potri.018G113300
Potri.018G110100 Potri.002G105200 Potri.001G190000 Potri.019G128400 Potri.001G441600 Potri.016G006300 Potri.005G107600 Potri.007G109600 Potri.010G245600 Potri.002G018700 Potri.017G105100 Potri.015G099400 Potri.016G005400 Potri.006G155800 Potri.012G044100 Potri.011G097400 Potri.007G048500 Potri.005G186600 Potri.010G040500 Potri.004G006100 Potri.015G089000 Potri.003G086500 Potri.010G234200 Potri.002G000900 Potri.T016300
Potri.007G047200 Potri.002G052300 Potri.014G100300 Potri.015G116000 Potri.006G229400 Potri.008G119100 Potri.010G093700 Potri.001G201700 Potri.019G071600 Potri.001G407700 Potri.006G067900 Potri.015G146000 Potri.005G149900 Potri.005G162900 Potri.014G184800 Potri.T130800 Potri.018G099300 Potri.016G019300 Potri.006G140800 Potri.013G130500 Potri.006G171900 Potri.T177500 Potri.001G416900 Potri.001G305100 Potri.006G017000
Potri.010G131500 Potri.T029500 Potri.001G070200 Potri.004G130100 Potri.013G093000 Potri.001G208300 Potri.008G168300 Potri.016G004500 Potri.010G244500 Potri.008G100600 Potri.011G093100 Potri.006G098700 Potri.004G007800 Potri.017G017500 Potri.004G175200 Potri.013G098000 Potri.015G056400 Potri.004G038200 Potri.001G280700 Potri.017G091900 Potri.016G110000 Potri.002G076900 Potri.010G126000 Potri.018G141700 Potri.004G044700
Potri.003G038900 Potri.010G205200 Potri.008G167600 Potri.019G007800 Potri.014G050900 Potri.T129000 Potri.012G088800 Potri.006G178000 Potri.004G126800 Potri.014G097100 Potri.001G136700 Potri.005G081500 Potri.001G360300 Potri.008G120000 Potri.007G047900 Potri.006G254800 Potri.014G123200 Potri.002G101200 Potri.004G058200 Potri.011G118800 Potri.006G242000 Potri.001G247900 Potri.013G088300 Potri.018G090900 Potri.014G075200
Potri.012G059300 Potri.002G087100 Potri.004G058100 Potri.011G018400 Potri.009G089500 Potri.008G194800 Potri.008G047400 Potri.012G119300 Potri.007G052200 Potri.002G169300 Potri.010G076200 Potri.007G045800 Potri.001G272100 Potri.003G136000 Potri.004G046700 Potri.T177000 Potri.004G150900 Potri.019G033900 Potri.005G131100 Potri.001G277200 Potri.008G027100 Potri.008G003200 Potri.001G095200 Potri.018G089400 Potri.006G218700
Potri.017G073900 Potri.002G120900 Potri.016G046500 Potri.006G260400 Potri.005G211000 Potri.016G049000 Potri.013G048500 Potri.010G172000 Potri.019G110600 Potri.006G204100 Potri.007G095300 Potri.016G095400 Potri.001G326200 Potri.T110500 Potri.010G127500 Potri.001G109800 Potri.001G381500 Potri.003G004400 Potri.006G206300 Potri.003G123100 Potri.001G369900 Potri.007G080700 Potri.010G119300 Potri.006G028100 Potri.012G035300
Potri.005G087100 Potri.017G016800 Potri.001G345200 Potri.005G248000 Potri.019G036400 Potri.005G025100 Potri.005G058500 Potri.011G039400 Potri.019G087000 Potri.T151800 Potri.009G052800 Potri.003G223300 Potri.010G148400 Potri.014G160700 Potri.007G070100 Potri.010G162900 Potri.006G275800 Potri.008G034700 Potri.012G082700 Potri.016G044900 Potri.012G054400 Potri.014G156700 Potri.013G039700 Potri.016G062800 Potri.002G083400
Potri.008G082600 Potri.004G180700 Potri.005G079100 Potri.010G068200 Potri.012G077700 Potri.001G207100 Potri.003G162800 Potri.007G009900 Potri.019G031900 Potri.007G124300 Potri.007G001900 Potri.015G137300 Potri.003G036700 Potri.003G015400 Potri.006G089900 Potri.001G292300 Potri.001G340200 Potri.012G055000 Potri.010G053100 Potri.T007300 Potri.012G100000 Potri.012G102000 Potri.015G017700 Potri.015G066100 Potri.019G101400
Potri.014G159000 Potri.T097500 Potri.011G155400 Potri.001G242600 Potri.006G058700 Potri.008G042700 Potri.003G156100 Potri.006G043500 Potri.016G053000 Potri.015G064700 Potri.009G016500 Potri.002G169200 Potri.001G157700 Potri.009G111000 Potri.002G022300 Potri.008G138100 Potri.014G165300 Potri.006G240800 Potri.009G001800 Potri.005G051900 Potri.002G250000 Potri.001G106200 Potri.009G024700 Potri.004G097900 Potri.016G038500
Potri.002G263400 Potri.006G042200 Potri.008G127700 Potri.002G083600 Potri.010G108000 Potri.015G097500 Potri.004G137500 Potri.006G174500 Potri.003G025500 Potri.017G026300 Potri.012G095900 Potri.001G181100 Potri.016G097500 Potri.004G124500 Potri.T155100 Potri.007G119300 Potri.009G165700 Potri.010G028300 Potri.011G071800 Potri.001G034500 Potri.017G147900 Potri.002G194800 Potri.003G047300 Potri.005G124200 Potri.010G254300
Potri.017G120300 Potri.018G032400 Potri.016G047000 Potri.011G128000 Potri.004G062900 Potri.011G093300 Potri.003G186700 Potri.012G044800 Potri.001G203200 Potri.005G115300 Potri.002G194900 Potri.004G005900 Potri.006G241900 Potri.014G083800 Potri.003G189500 Potri.001G022100 Potri.018G132100 Potri.001G239800 Potri.014G056900 Potri.018G022800 Potri.012G014500 Potri.T110600 Potri.019G096200 Potri.001G071000 Potri.004G034500
Potri.011G039300 Potri.016G018100 Potri.012G125900 Potri.002G089000 Potri.001G067700 Potri.004G164200 Potri.003G166000 Potri.001G239500 Potri.019G073100 Potri.006G262700 Potri.015G052000 Potri.006G196800 Potri.005G122500 Potri.008G128900 Potri.015G110200 Potri.018G111000 Potri.012G114100 Potri.008G197300 Potri.010G152300 Potri.013G030100 Potri.004G032600 Potri.002G263700 Potri.005G185400 Potri.001G428600 Potri.006G064900
Potri.003G188400 Potri.018G060500 Potri.005G085800 Potri.015G102500 Potri.006G176800 Potri.017G115300 Potri.008G206600 Potri.015G010400 Potri.001G036100 Potri.018G091800 Potri.008G025400 Potri.015G108500 Potri.001G334000 Potri.017G094400 Potri.014G016000 Potri.005G230000 Potri.011G071700 Potri.014G094900 Potri.013G005300 Potri.001G285400 Potri.019G130500 Potri.011G099000 Potri.002G081300 Potri.003G010600 Potri.001G021900
Potri.008G131200 Potri.008G105500 Potri.012G041100 Potri.014G051800 Potri.016G113800 Potri.003G093900 Potri.014G165200 Potri.016G098600 Potri.010G137700 Potri.016G123800 Potri.005G233600 Potri.009G115200 Potri.014G187000 Potri.007G031700 Potri.004G227800 Potri.001G343800 Potri.002G198000 Potri.014G087000 Potri.014G196000 Potri.007G113400 Potri.014G048800 Potri.017G009500 Potri.015G107600 Potri.009G015400 Potri.004G212000
Potri.015G074000 Potri.001G340300 Potri.003G170200 Potri.T165800 Potri.001G285900 Potri.013G004600 Potri.001G191700 Potri.004G076500 Potri.002G246100 Potri.009G157500 Potri.001G254500 Potri.004G044400 Potri.008G193100 Potri.014G094300 Potri.001G335800 Potri.007G129700 Potri.005G069600 Potri.001G061000 Potri.015G070400 Potri.T040500 Potri.T077800 Potri.006G093900 Potri.003G029900 Potri.010G241000 Potri.007G022400
Potri.002G076500 Potri.011G111200 Potri.T142100 Potri.001G469000 Potri.012G129200 Potri.001G007000 Potri.010G064300 Potri.006G157200 Potri.001G165400 Potri.014G171100 Potri.008G009300 Potri.003G035200 Potri.003G159800 Potri.005G184600 Potri.007G063400 Potri.002G088100 Potri.008G096300 Potri.T104200 Potri.014G063900 Potri.015G120900 Potri.001G077900 Potri.015G106300 Potri.009G092900 Potri.019G085100 Potri.007G063100
Potri.010G243400 Potri.010G068600 Potri.006G245800 Potri.005G061100 Potri.006G091300 Potri.003G025600 Potri.T144000 Potri.019G009000 Potri.013G099000 Potri.019G032100 Potri.016G036700 Potri.018G085600 Potri.002G084400 Potri.008G067300 Potri.003G217500 Potri.016G094300 Potri.013G037100 Potri.009G127500 Potri.005G007100 Potri.014G042700 Potri.008G188100 Potri.005G210200 Potri.001G336800 Potri.006G017500 Potri.009G033200
Potri.001G442900
